A KEGG organism pathway
Organism: Enterobacter pasteurii (Prokaryotes > Bacteria > Enterobacteria > Enterobacter)
The steps and any description are KEGG's general ones. This genome's genes are matched to them by orthology.

[Reaction sequence 1]
1. L-Arginine => N2-Succinyl-L-arginine. Succinyl-CoA + L-Arginine <=> CoA + N2-Succinyl-L-arginine (R00832, EC 2.3.1.109). Catalysed by arginine N-succinyltransferase: astA (HWQ17_03740).
2. N2-Succinyl-L-arginine => N2-Succinyl-L-ornithine. N2-Succinyl-L-arginine + 2 H2O <=> N2-Succinyl-L-ornithine + CO2 + 2 Ammonia (R04189, EC 3.5.3.23). Catalysed by succinylarginine dihydrolase: astB (HWQ17_03730).
3. N2-Succinyl-L-ornithine => N-Succinyl-L-glutamate 5-semialdehyde. N2-Succinyl-L-ornithine + 2-Oxoglutarate <=> N-Succinyl-L-glutamate 5-semialdehyde + L-Glutamate (R04217, EC 2.6.1.81). Catalysed by succinylornithine aminotransferase: HWQ17_03745.
4. N-Succinyl-L-glutamate 5-semialdehyde => N-Succinyl-L-glutamate. N-Succinyl-L-glutamate 5-semialdehyde + NAD+ + H2O <=> N-Succinyl-L-glutamate + NADH + H+ (R05049, EC 1.2.1.71). Catalysed by succinylglutamic semialdehyde dehydrogenase: astD (HWQ17_03735).
5. N-Succinyl-L-glutamate => L-Glutamate. N-Succinyl-L-glutamate + H2O <=> L-Glutamate + Succinate (R00411, EC 3.5.1.96). Catalysed by succinylglutamate desuccinylase: astE (HWQ17_03725).

[Reaction sequence 2]
1. L-Arginine => Agmatine. L-Arginine <=> Agmatine + CO2 (R00566, EC 4.1.1.19). Catalysed by arginine decarboxylase: speA (HWQ17_17365).
2. Agmatine => Putrescine. Agmatine + H2O <=> Putrescine + Urea (R01157, EC 3.5.3.11). Catalysed by agmatinase: speB (HWQ17_17370).
3. New starting compound: S-Adenosyl-L-methionine => S-Adenosylmethioninamine. S-Adenosyl-L-methionine + H+ <=> S-Adenosylmethioninamine + CO2 (R00178, EC 4.1.1.50). Catalysed by S-adenosylmethionine decarboxylase: speD (HWQ17_08745).
4. S-Adenosylmethioninamine + Putrescine => Spermidine. S-Adenosylmethioninamine + Putrescine <=> 5'-Methylthioadenosine + Spermidine (R01920, EC 2.5.1.16). Catalysed by spermidine synthase: speE (HWQ17_08740).

[Reaction sequence 3]
1. L-Glutamate => L-Glutamyl 5-phosphate. ATP + L-Glutamate <=> ADP + L-Glutamyl 5-phosphate (R00239, EC 2.7.2.11). Catalysed by glutamate 5-kinase: proB (HWQ17_08030).
2. L-Glutamyl 5-phosphate => L-Glutamate 5-semialdehyde. L-Glutamate 5-semialdehyde + Orthophosphate + NADP+ <=> L-Glutamyl 5-phosphate + NADPH + H+ (R03313, EC 1.2.1.41). Catalysed by glutamate-5-semialdehyde dehydrogenase: proA (HWQ17_08025).
3. L-Glutamate 5-semialdehyde <=> (S)-1-Pyrroline-5-carboxylate. L-Glutamate 5-semialdehyde <=> (S)-1-Pyrroline-5-carboxylate + H2O (R03314). Non-enzymatic.
4. (S)-1-Pyrroline-5-carboxylate <=> L-Proline. L-Proline + NADP+ <=> (S)-1-Pyrroline-5-carboxylate + NADPH + H+ (R01251, EC 1.5.1.2). Catalysed by pyrroline-5-carboxylate reductase: proC (HWQ17_07860).

[Reaction sequence 4]
1. L-Proline => (S)-1-Pyrroline-5-carboxylate. L-Proline + Quinone <=> (S)-1-Pyrroline-5-carboxylate + Hydroquinone (R01253, EC 1.5.5.2). Catalysed by RHH-type transcriptional regulator, proline utilization regulon repressor / proline dehydrogenase / delta 1-pyrroline-5-carboxylate dehydrogenase: putA (HWQ17_04575).
2. (S)-1-Pyrroline-5-carboxylate <=> L-Glutamate 5-semialdehyde. L-Glutamate 5-semialdehyde <=> (S)-1-Pyrroline-5-carboxylate + H2O (R03314). Non-enzymatic.
3. L-Glutamate 5-semialdehyde => L-Glutamate. L-Glutamate 5-semialdehyde + NADP+ + H2O <=> L-Glutamate + NADPH + H+ (R13148, EC 1.2.1.88). Catalysed by RHH-type transcriptional regulator, proline utilization regulon repressor / proline dehydrogenase / delta 1-pyrroline-5-carboxylate dehydrogenase: putA.

[Further reactions]
(S)-1-Pyrroline-5-carboxylate <=> L-Proline. L-Proline + NAD+ <=> (S)-1-Pyrroline-5-carboxylate + NADH + H+ (R01248, EC 1.5.1.2). Catalysed by pyrroline-5-carboxylate reductase: proC.
L-Ornithine => Putrescine. L-Ornithine <=> Putrescine + CO2 (R00670, EC 4.1.1.17). Catalysed by ornithine decarboxylase: speF (HWQ17_06340), HWQ17_17190.
4-Guanidinobutanamide => 4-Guanidinobutanoate. 4-Guanidinobutanamide + H2O <=> 4-Guanidinobutanoate + Ammonia (R03180, EC 3.5.1.4). Catalysed by amidase: HWQ17_18985, HWQ17_22665.
4-Aminobutyraldehyde => 4-Aminobutanoate. 4-Aminobutyraldehyde + NAD+ + H2O <=> 4-Aminobutanoate + NADH + H+ (R02549, EC 1.2.1.19). Catalysed by aminobutyraldehyde dehydrogenase: patD (HWQ17_01230).
Putrescine => N-Acetylputrescine. Acetyl-CoA + Putrescine <=> CoA + N-Acetylputrescine (R01154, EC 2.3.1.57). Catalysed by diamine N-acetyltransferase: speG (HWQ17_02635).
Putrescine => 4-Aminobutyraldehyde. Putrescine + 2-Oxoglutarate <=> 4-Aminobutyraldehyde + L-Glutamate (R01155, EC 2.6.1.82). Catalysed by putrescine aminotransferase: ygjG (HWQ17_16560).
L-Glutamate 5-semialdehyde => L-Glutamate. L-Glutamate 5-semialdehyde + NAD+ + H2O <=> L-Glutamate + NADH + H+ (R00245, EC 1.2.1.88). Catalysed by RHH-type transcriptional regulator, proline utilization regulon repressor / proline dehydrogenase / delta 1-pyrroline-5-carboxylate dehydrogenase: putA.
(S)-1-Pyrroline-5-carboxylate => L-Glutamate. (S)-1-Pyrroline-5-carboxylate + NAD+ + 2 H2O <=> L-Glutamate + NADH + H+ (R00707, EC 1.2.1.88). Catalysed by RHH-type transcriptional regulator, proline utilization regulon repressor / proline dehydrogenase / delta 1-pyrroline-5-carboxylate dehydrogenase: putA.
L-1-Pyrroline-3-hydroxy-5-carboxylate => Hydroxyproline. Hydroxyproline + NAD+ <=> L-1-Pyrroline-3-hydroxy-5-carboxylate + NADH + H+ (R03291, EC 1.5.1.2). Catalysed by pyrroline-5-carboxylate reductase: proC.
L-1-Pyrroline-3-hydroxy-5-carboxylate => Hydroxyproline. Hydroxyproline + NADP+ <=> L-1-Pyrroline-3-hydroxy-5-carboxylate + NADPH + H+ (R03293, EC 1.5.1.2). Catalysed by pyrroline-5-carboxylate reductase: proC.
L-4-Hydroxyglutamate semialdehyde => L-erythro-4-Hydroxyglutamate. L-erythro-4-Hydroxyglutamate + NADH + H+ <=> L-4-Hydroxyglutamate semialdehyde + NAD+ + H2O (R05051, EC 1.2.1.88). Catalysed by RHH-type transcriptional regulator, proline utilization regulon repressor / proline dehydrogenase / delta 1-pyrroline-5-carboxylate dehydrogenase: putA.
L-erythro-4-Hydroxyglutamate => (4R)-4-Hydroxy-2-oxoglutarate. L-erythro-4-Hydroxyglutamate + 2-Oxoglutarate <=> (4R)-4-Hydroxy-2-oxoglutarate + L-Glutamate (R05052, EC 2.6.1.1). Catalysed by aspartate aminotransferase: HWQ17_05025.
L-1-Pyrroline-3-hydroxy-5-carboxylate => L-erythro-4-Hydroxyglutamate. L-1-Pyrroline-3-hydroxy-5-carboxylate + NAD+ + 2 H2O <=> L-erythro-4-Hydroxyglutamate + NADH + H+ (R04444, EC 1.2.1.88). Catalysed by RHH-type transcriptional regulator, proline utilization regulon repressor / proline dehydrogenase / delta 1-pyrroline-5-carboxylate dehydrogenase: putA.
L-1-Pyrroline-3-hydroxy-5-carboxylate => L-erythro-4-Hydroxyglutamate. L-1-Pyrroline-3-hydroxy-5-carboxylate + NADP+ + 2 H2O <=> L-erythro-4-Hydroxyglutamate + NADPH + H+ (R04445, EC 1.2.1.88). Catalysed by RHH-type transcriptional regulator, proline utilization regulon repressor / proline dehydrogenase / delta 1-pyrroline-5-carboxylate dehydrogenase: putA.

Name of this pathway: Arginine and proline metabolism - Enterobacter pasteurii
KEGG pathway ept00330
Class: Metabolism > Amino acid metabolism

[Modules complete in this genome]
Polyamine biosynthesis, arginine => agmatine => putrescine => spermidine (M00133)
Proline biosynthesis, glutamate => proline (M00015)
Arginine succinyltransferase pathway, arginine => glutamate (M00879)
Proline degradation, proline => glutamate (M00970)
